Selenocysteinyl-tRNA(Sec) biosynthesis in Syntrophus aciditrophicus SB

Class: Aminoacyl-tRNA biosynthesis. Proteins placed by automatic annotation (unreviewed entries).

Sub-pathway: L-seryl-tRNA(Sec) from L-serine and tRNA(Sec)
Step 1 of 1: serine--tRNA ligase (EC 6.1.1.11). Genes: serS (SYN_00102, Q2LU60)
  tRNA(Ser) + L-serine + ATP = L-seryl-tRNA(Ser) + AMP + diphosphate + H(+) [RHEA:12292]
  tRNA(Sec) + L-serine + ATP = L-seryl-tRNA(Sec) + AMP + diphosphate + H(+) [RHEA:42580]

Sub-pathway: selenocysteinyl-tRNA(Sec) from L-seryl-tRNA(Sec) (bacterial route)
Step 1 of 1: L-seryl-tRNA(Sec) selenium transferase (EC 2.9.1.1). Genes: selA (SYN_01801, Q2LWV3)
  L-seryl-tRNA(Sec) + selenophosphate + H(+) = L-selenocysteinyl-tRNA(Sec) + phosphate [RHEA:22728]
